L-isoleucine biosynthesis in Rhizobium grahamii CCGE 502

Class: Amino-acid biosynthesis. Proteins placed by automatic annotation (unreviewed entries).

Sub-pathway: 2-oxobutanoate from L-threonine
Step 1 of 1: threonine ammonia-lyase (EC 4.3.1.19). Genes: ilvA (RGCCGE502_08260, S3HK26)
  L-threonine = 2-oxobutanoate + NH4(+) [RHEA:22108]

Sub-pathway: 2-oxobutanoate from pyruvate
Step 1 of 3: (R)-citramalate synthase (EC 2.3.3.21). Genes: RGCCGE502_06709 (S3HK53)
  pyruvate + acetyl-CoA + H2O = (3R)-citramalate + CoA + H(+) [RHEA:19045]

Sub-pathway: L-isoleucine from 2-oxobutanoate
Step 1 of 4: acetolactate synthase (EC 2.2.1.6). Genes: RGCCGE502_32542 (S3H7B8), RGCCGE502_12189 (S3HFM9), ilvH (RGCCGE502_12184, S3HWX8)
  2 pyruvate + H(+) = (2S)-2-acetolactate + CO2 [RHEA:25249]
Step 2 of 4: ketol-acid reductoisomerase (NADP(+)) (EC 1.1.1.86); ketol-acid reductoisomerase [NAD(P)(+)] (EC 1.1.1.383). Genes: ilvC (RGCCGE502_12059, S3HWU2)
  (2R)-2,3-dihydroxy-3-methylbutanoate + NADP(+) = (2S)-2-acetolactate + NADPH + H(+) [RHEA:22068]
  (2R,3R)-2,3-dihydroxy-3-methylpentanoate + NADP(+) = (S)-2-ethyl-2-hydroxy-3-oxobutanoate + NADPH + H(+) [RHEA:13493]
Step 3 of 4: dihydroxy-acid dehydratase (EC 4.2.1.9). Genes: ilvD (RGCCGE502_05619, S3I292), ilvD (RGCCGE502_07616, S3IIX2)
  (2R,3R)-2,3-dihydroxy-3-methylpentanoate = (S)-3-methyl-2-oxopentanoate + H2O [RHEA:27694]
  (2R)-2,3-dihydroxy-3-methylbutanoate = 3-methyl-2-oxobutanoate + H2O [RHEA:24809]
Step 4 of 4: branched-chain-amino-acid transaminase (EC 2.6.1.42). Genes: RGCCGE502_12039 (S3HFJ1)
  L-valine + 2-oxoglutarate = 3-methyl-2-oxobutanoate + L-glutamate [RHEA:24813]
  L-leucine + 2-oxoglutarate = 4-methyl-2-oxopentanoate + L-glutamate [RHEA:18321]
  L-isoleucine + 2-oxoglutarate = (S)-3-methyl-2-oxopentanoate + L-glutamate [RHEA:24801]
